Organism: Homo sapiens

Components:
- ZNF624 (Zinc finger protein 624, UniProt Q9P2J8)
- RPL36 (Large ribosomal subunit protein eL36, UniProt Q9Y3U8)

hu.MAP: huMAP3_05893.1
Evidence: machine learning method evidence used in automatic assertion (ECO:0008004)

Complex: Predicted complex RPL36-ZNF624
Complex Portal accession: CPX-20612